# Sulfur relay system - Antarctobacter heliothermus
KEGG pathway aht04122
Organism: Antarctobacter heliothermus (Prokaryotes > Bacteria > Alphaproteobacteria > Antarctobacter)
Projected from a reference pathway through KEGG orthologs, so not all of it need apply to this organism.
Class: Genetic Information Processing > Folding, sorting and degradation

Interactions and regulation (reference wiring, genes placed by orthology)
  Key: -> activation, -| inhibition, => induced expression, =| repressed expression, --- binding, -+- dissociation, ..> indirect effect, -/- lost interaction, ... state change.
  iscS -> sseA
  iscS -> tusA
  moaD --- moeB
  moaD -> moaE
  iscS -> moeB

Genes
  iscS (ANTHELSMS3_02962): IscS-like cysteine desulfurase [K04487; EC 2.8.1.7]
  sseA (ANTHELSMS3_01925): 3-mercaptopyruvate sulfurtransferase [K01011; EC 2.8.1.1, 2.8.1.2]
  tusA (ANTHELSMS3_02814): sulfurtransferase TusA [K04085; EC 2.8.1.-]
  mnmA (ANTHELSMS3_03295): tRNA-specific 2-thiouridylase MnmA [K00566; EC 2.8.1.13]
  moaE (ANTHELSMS3_00086): molybdopterin synthase catalytic subunit [K03635; EC 2.8.1.12]
  moaA (ANTHELSMS3_03052): cyclic pyranopterin monophosphate synthase [K03639; EC 4.1.99.22]
  moaD (ANTHELSMS3_00085): molybdopterin synthase sulfur carrier subunit [K03636]
  moeB (ANTHELSMS3_03948): molybdopterin-synthase adenylyltransferase [K21147; EC 2.7.7.80, 2.7.7.-, 2.8.1.11, 2.8.1.-]
  moaC (ANTHELSMS3_02763): cyclic pyranopterin monophosphate synthase accessory protein [K03637; EC 4.6.1.17]
  moaB (ANTHELSMS3_00482): molybdenum cofactor biosynthesis protein B [K03638; EC 2.7.7.75]
  thiS (ANTHELSMS3_03945): sulfur carrier protein ThiS [K03154]
